FAD biosynthesis in Brevibacillus nitrificans

Class: Cofactor biosynthesis. Proteins placed by automatic annotation (unreviewed entries).

Sub-pathway: FAD from FMN
Step 1 of 1: FAD synthase (EC 2.7.7.2). Genes: EDM59_02320 (A0A3M8DKP7)
  FMN + ATP + H(+) = FAD + diphosphate [RHEA:17237]
Step 1 of 1: FAD synthase (EC 2.7.7.2); riboflavin kinase (EC 2.7.1.26). Genes: EDM59_24725 (A0A3M8D063), EDM59_03205 (A0A3M8DJE7)
  FMN + ATP + H(+) = FAD + diphosphate [RHEA:17237]
  riboflavin + ATP = FMN + ADP + H(+) [RHEA:14357]
